A KEGG organism pathway
Organism: Nocardioides panacis (Prokaryotes > Bacteria > Actinomycetota > Nocardioides)
The steps and any description are KEGG's general ones. This genome's genes are matched to them by orthology.

Genes
* mfd (KRR39_00440): transcription-repair coupling factor [K03723; EC 5.6.2.4]
* uvrA (KRR39_07250): excinuclease ABC subunit UvrA [K03701]
* uvrA (KRR39_21120): excinuclease ABC subunit UvrA [K03701]
* uvrB (KRR39_07130): excinuclease ABC subunit UvrB [K03702]
* uvrC (KRR39_07395): excinuclease ABC subunit UvrC [K03703]
* KRR39_01570: ATP-dependent DNA helicase UvrD2 [K03657; EC 5.6.2.4]
* polA (KRR39_11345): DNA polymerase I [K02335; EC 2.7.7.7]
* ligA (KRR39_03935): NAD-dependent DNA ligase LigA [K01972; EC 6.5.1.2]
* KRR39_23310: DEAD/DEAH box helicase [K10843; EC 5.6.2.4]

The pathway described above: Nucleotide excision repair - Nocardioides panacis
KEGG pathway nps03420
Class: Genetic Information Processing > Replication and repair
